Organism: Daucus carota
Source: MapMan bin assignment (PLAZA 5.0)

Genes assigned to this bin (1):
- DCAR_026060

MapMan bin: Photosynthesis > photophosphorylation > photosystem I > LHC-I complex > component LHCa4
Identifier: 1.1.4.1.4
Parent bin: Photosynthesis > photophosphorylation > photosystem I > LHC-I complex
